glycolysis II (from fructose 6-phosphate)

Organism: Zea mays Oh43
Source: MaizeGDB_E2P2_Oh43 E2P2 pathway table (computationally predicted pathway/genome database)

Identifier: PWY-5484
Pathway class: Glycolysis
Linked pathways: β-D-glucose 6-phosphate -> an [HPr protein]-Nπ-phospho-L-histidine [in] + D-glucopyranose [out] => D-glucopyranose 6-phosphate [in] + an [HPr]-L-histidine [in]; pyruvate -> pyruvate decarboxylation to acetyl CoA -> Amino Acid Biosynthesis; β-D-fructofuranose 6-phosphate -> D-allose degradation -> D-mannose degradation -> D-sorbitol degradation II
Evidence in the reference record: experimental

Summary (from the reference record of this pathway):
General Background Glycolysis, which was first studied as a pathway for the utilization of glucose, is one of the components of central metabolism, the other two being the pentose phosphate pathway and the TCA cycle. As such, its functioning is essential under all conditions of growth because it produces six (β-D-glucose-6-phosphate, D-fructose-6-phosphate, dihydroxyacetone phosphate, 3-phospho-D-glycerate, phosphoenolpyruvate, and pyruvate) of the 13 precursor metabolites that are the starting materials for the biosynthesis of building blocks for macromolecules and other needed small molecules. Glycolysis can be found, if at least in part, in all organisms. Glycolysis has evolved to fulfill two essential functions: i) it oxidizes hexoses to generate ATP, reductants and pyruvate, and ii) being an amphibolic pathway (pathway that involves both catabolism and anabolism), it can reversibly produce hexoses from various low-molecular weight molecules. Because various degradation pathways feed into glycolysis at many different points, glycolysis or portions of it run in the forward or reverse direction, depending on the carbon source being utilized, in order to satisfy the cell's need for precursor metabolites and energy. This switching of direction is possible because all but two of the enzymatic reactions comprising glycolysis are reversible, and the conversions catalyzed by the two exceptions are rendered functionally reversible by other enzymes (fructose-1,6-bisphosphatase and phosphoenolpyruvate synthetase) that catalyze different irreversible reactions flowing in the opposite direction. About This Pathway The standard glycolysis pathway (glycolysis I) depicts the sugar input into the pathway as glucose. However, the glycolysis pathway is utilized for the degradation of many different types of sugars. This partial depiction of the glycolysis pathway is used with substrates other than glucose, such as D-allose, L-sorbose, D-mannitol, D-sorbitol, D-mannose and sucrose, which are processed into D-fructose-6-phosphate. D-fructose-6-phosphate enters glycolysis and is processed to the end product pyruvate, which is often fermented further into fermentation products such as ethanol, lactate and acetate.

Reactions in order:
1. β-D-fructofuranose 1,6-bisphosphate + H2O => β-D-fructofuranose 6-phosphate + phosphate (EC 3.1.3.11; F16BDEPHOS-RXN; location: periplasm (sensu Gram-negative Bacteria), cytosol)
   enzyme: fructose-bisphosphatase, encoded by Zm00039ab012270, Zm00039ab148170, Zm00039ab356040, Zm00039ab397730
   follows step 2
2. ATP + β-D-fructofuranose 6-phosphate => H+ + ADP + β-D-fructofuranose 1,6-bisphosphate (EC 2.7.1.11; 6PFRUCTPHOS-RXN)
   enzyme: 6-phosphofructokinase, encoded by Zm00039ab005330, Zm00039ab041730, Zm00039ab049000, Zm00039ab099800, Zm00039ab121940, Zm00039ab127850, Zm00039ab155460, Zm00039ab174820, Zm00039ab275820, Zm00039ab289980, Zm00039ab299320, Zm00039ab341250, Zm00039ab344580, Zm00039ab357870, Zm00039ab384700, Zm00039ab434170
3. β-D-fructofuranose 1,6-bisphosphate <=> glycerone phosphate + D-glyceraldehyde 3-phosphate (EC 4.1.2.13; F16ALDOLASE-RXN)
   enzyme: fructose-bisphosphate aldolase, encoded by Zm00039ab010720, Zm00039ab115810, Zm00039ab127110, Zm00039ab145690, Zm00039ab205310, Zm00039ab277830, Zm00039ab341810, Zm00039ab373200, Zm00039ab394550, Zm00039ab416720
4. glycerone phosphate <=> D-glyceraldehyde 3-phosphate (EC 5.3.1.1; TRIOSEPISOMERIZATION-RXN)
   enzyme: triose-phosphate isomerase, encoded by Zm00039ab038860, Zm00039ab104190, Zm00039ab106410, Zm00039ab125110, Zm00039ab307790, Zm00039ab326430, Zm00039ab342980, Zm00039ab353450, Zm00039ab375750
5. D-glyceraldehyde 3-phosphate + phosphate + NAD+ <=> H+ + 3-phospho-D-glyceroyl phosphate + NADH (EC 1.2.1.12; GAPOXNPHOSPHN-RXN)
   enzyme: glyceraldehyde-3-phosphate dehydrogenase (phosphorylating), encoded by Zm00039ab057210, Zm00039ab081340, Zm00039ab129820, Zm00039ab175310, Zm00039ab187800, Zm00039ab212060, Zm00039ab237750, Zm00039ab251650, Zm00039ab267080, Zm00039ab433520, Zm00039ab433600, Zm00039ab433700
   follows step 3
6. 3-phospho-D-glyceroyl phosphate + ADP <=> 3-phospho-D-glycerate + ATP (EC 2.7.2.3; PHOSGLYPHOS-RXN)
   enzyme: phosphoglycerate kinase, encoded by Zm00039ab047850, Zm00039ab152240, Zm00039ab237680, Zm00039ab297430, Zm00039ab360390
7. 3-phospho-D-glycerate <=> 2-phospho-D-glycerate (EC 5.4.2.11; RXN-15513)
   enzyme: phosphoglycerate mutase (2,3-diphosphoglycerate-dependent), encoded by Zm00039ab019450, Zm00039ab089120, Zm00039ab127790, Zm00039ab172490, Zm00039ab198370
8. 3-phospho-D-glycerate <=> 2-phospho-D-glycerate (EC 5.4.2.12; 3PGAREARR-RXN)
   enzyme: phosphoglycerate mutase (2,3-diphosphoglycerate-independent), encoded by Zm00039ab016180, Zm00039ab053260, Zm00039ab124300, Zm00039ab139350, Zm00039ab151250, Zm00039ab195660, Zm00039ab237520, Zm00039ab294070, Zm00039ab345060, Zm00039ab376820, Zm00039ab419340
   follows step 6
9. 2-phospho-D-glycerate <=> phosphoenolpyruvate + H2O (EC 4.2.1.11; 2PGADEHYDRAT-RXN)
   enzyme: phosphopyruvate hydratase, encoded by Zm00039ab000320, Zm00039ab012210, Zm00039ab027470, Zm00039ab081230, Zm00039ab099090, Zm00039ab129020, Zm00039ab251810, Zm00039ab275060, Zm00039ab317760, Zm00039ab385780, Zm00039ab406050, Zm00039ab431050, Zm00039ab431150
   follows step 7
10. H+ + phosphoenolpyruvate + ADP => pyruvate + ATP (EC 2.7.1.40; PEPDEPHOS-RXN)
   enzyme: pyruvate kinase, encoded by Zm00039ab024500, Zm00039ab052440, Zm00039ab061280, Zm00039ab066490, Zm00039ab130140, Zm00039ab154020, Zm00039ab159660, Zm00039ab170380, Zm00039ab200780, Zm00039ab250050, Zm00039ab307360, Zm00039ab378990, Zm00039ab398520, Zm00039ab414900, Zm00039ab443200
   follows step 11
11. H2O + pyruvate + ATP <=> 2 H+ + phosphate + phosphoenolpyruvate + AMP (EC 2.7.9.2; PEPSYNTH-RXN)
   no enzyme is linked to this step in the database

Genes (100): Zm00039ab012270, Zm00039ab148170, Zm00039ab356040, Zm00039ab397730, Zm00039ab005330, Zm00039ab041730, Zm00039ab049000, Zm00039ab099800, Zm00039ab121940, Zm00039ab127850, Zm00039ab155460, Zm00039ab174820, Zm00039ab275820, Zm00039ab289980, Zm00039ab299320, Zm00039ab341250, Zm00039ab344580, Zm00039ab357870, Zm00039ab384700, Zm00039ab434170, Zm00039ab010720, Zm00039ab115810, Zm00039ab127110, Zm00039ab145690, Zm00039ab205310, Zm00039ab277830, Zm00039ab341810, Zm00039ab373200, Zm00039ab394550, Zm00039ab416720, Zm00039ab038860, Zm00039ab104190, Zm00039ab106410, Zm00039ab125110, Zm00039ab307790, Zm00039ab326430, Zm00039ab342980, Zm00039ab353450, Zm00039ab375750, Zm00039ab057210, Zm00039ab081340, Zm00039ab129820, Zm00039ab175310, Zm00039ab187800, Zm00039ab212060, Zm00039ab237750, Zm00039ab251650, Zm00039ab267080, Zm00039ab433520, Zm00039ab433600, Zm00039ab433700, Zm00039ab047850, Zm00039ab152240, Zm00039ab237680, Zm00039ab297430, Zm00039ab360390, Zm00039ab019450, Zm00039ab089120, Zm00039ab127790, Zm00039ab172490, Zm00039ab198370, Zm00039ab016180, Zm00039ab053260, Zm00039ab124300, Zm00039ab139350, Zm00039ab151250, Zm00039ab195660, Zm00039ab237520, Zm00039ab294070, Zm00039ab345060, Zm00039ab376820, Zm00039ab419340, Zm00039ab000320, Zm00039ab012210, Zm00039ab027470, Zm00039ab081230, Zm00039ab099090, Zm00039ab129020, Zm00039ab251810, Zm00039ab275060, Zm00039ab317760, Zm00039ab385780, Zm00039ab406050, Zm00039ab431050, Zm00039ab431150, Zm00039ab024500, Zm00039ab052440, Zm00039ab061280, Zm00039ab066490, Zm00039ab130140, Zm00039ab154020, Zm00039ab159660, Zm00039ab170380, Zm00039ab200780, Zm00039ab250050, Zm00039ab307360, Zm00039ab378990, Zm00039ab398520, Zm00039ab414900, Zm00039ab443200
